L-cysteine biosynthesis in Zobellella taiwanensis

Class: Amino-acid biosynthesis. Proteins placed by automatic annotation (unreviewed entries).

Sub-pathway: L-cysteine from L-serine
Step 1 of 2: serine O-acetyltransferase (EC 2.3.1.30). Genes: C7I36_09165 (A0A2P7QY03)
  L-serine + acetyl-CoA = O-acetyl-L-serine + CoA [RHEA:24560]
Step 2 of 2: cysteine synthase (EC 2.5.1.47). Genes: C7I36_14450 (A0A2P7QJZ5), cysK (C7I36_06840, A0A2P7R305)
  O-acetyl-L-serine + hydrogen sulfide = L-cysteine + acetate [RHEA:14829]
